Organism: Punica granatum
Source: MapMan bin assignment (PLAZA 5.0)

Genes assigned to this bin (2):
- PGR102G0865
- PGR102G2722

MapMan bin: Vesicle trafficking > endocytic trafficking > ESCRT-mediated sorting > ESCRT-III complex > associated component VPS46/CHMP1
Identifier: 22.4.1.3.5
Parent bin: Vesicle trafficking > endocytic trafficking > ESCRT-mediated sorting > ESCRT-III complex
